Mismatch repair - Mycolicibacterium sp. HK-90
KEGG pathway myh03430
Organism: Mycolicibacterium sp. HK-90 (Prokaryotes > Bacteria > Actinomycetota > Mycolicibacterium)
Derived from the reference map by orthology, which does not show that the pathway is active here.
Class: Genetic Information Processing > Replication and repair

DNA mismatch repair (MMR) is a highly conserved biological pathway that plays a key role in maintaining genomic stability. MMR corrects DNA mismatches generated during DNA replication, thereby preventing mutations from becoming permanent in dividing cells. MMR also suppresses homologous recombination and was recently shown to play a role in DNA damage signaling. Defects in MMR are associated with genome-wide instability, predisposition to certain types of cancer including HNPCC, resistance to certain chemotherapeutic agents, and abnormalities in meiosis and sterility in mammalian systems. The Escherichia coli MMR pathway has been extensively studied and is well characterized. In E. coli, the mismatch-activated MutS-MutL-ATP complex licenses MutH to incise the nearest unmethylated GATC sequence. UvrD and an exonuclease generate a gap. This gap is filled by pol III and DNA ligase. The GATC sites are then methylated by Dam. Several human MMR proteins have been identified based on their homology to E. coli MMR proteins. These include human homologs of MutS and MutL. Although E. coli MutS and MutL proteins are homodimers, human MutS and MutL homologs are heterodimers. The role of hemimethylated dGATC sites as a signal for strand discrimination is not conserved from E. coli to human. Human MMR is presumed to be nick-directed in vivo, and is thought to discriminate daughter and template strands using a strand-specific nick.

Genes
* QU592_09390: UvrD-helicase domain-containing protein [K03657; EC 5.6.2.4]
* QU592_09460: ATP-dependent DNA helicase UvrD2 [K03657; EC 5.6.2.4]
* pcrA (QU592_25055): (GenBank) DNA helicase PcrA [K03657; EC 5.6.2.4]
* xseA (QU592_23590): (GenBank) exodeoxyribonuclease VII large subunit [K03601; EC 3.1.11.6]
* QU592_23595: exodeoxyribonuclease VII small subunit [K03602; EC 3.1.11.6]
* QU592_20730: single-stranded DNA-binding protein [K03111]
* QU592_30965: single-stranded DNA-binding protein [K03111]
* dnaE (QU592_14965): (GenBank) DNA polymerase III subunit alpha [K02337; EC 2.7.7.7]
* dnaN (QU592_00010): (GenBank) DNA polymerase III subunit beta [K02338; EC 2.7.7.7]
* QU592_29020: DNA polymerase III subunits gamma/tau [K02343; EC 2.7.7.7]
* holA (QU592_20185): (GenBank) DNA polymerase III subunit delta [K02340; EC 2.7.7.7]
* QU592_28170: DNA polymerase III subunit delta' [K02341; EC 2.7.7.7]
* QU592_28915: DEDDh family exonuclease [K02342; EC 2.7.7.7]
* ligA (QU592_10995): (GenBank) NAD-dependent DNA ligase LigA [K01972; EC 6.5.1.2]
